# Citrate cycle (TCA cycle) - Sesamum indicum (sesame)
KEGG pathway sind00020
Organism: Sesamum indicum (sesame) (Eukaryotes > Plants > Eudicots > Sesame family)
Projected from a reference pathway through KEGG orthologs, so not all of it need apply to this organism.
Class: Metabolism > Carbohydrate metabolism

The citrate cycle (TCA cycle, Krebs cycle) is an important aerobic pathway for the final steps of the oxidation of carbohydrates and fatty acids. The cycle starts with acetyl-CoA, the activated form of acetate, derived from glycolysis and pyruvate oxidation for carbohydrates and from beta oxidation of fatty acids. The two-carbon acetyl group in acetyl-CoA is transferred to the four-carbon compound of oxaloacetate to form the six-carbon compound of citrate. In a series of reactions two carbons in citrate are oxidized to CO2 and the reaction pathway supplies NADH for use in the oxidative phosphorylation and other metabolic processes. The pathway also supplies important precursor metabolites including 2-oxoglutarate. At the end of the cycle the remaining four-carbon part is transformed back to oxaloacetate. According to the genome sequence data, many organisms seem to lack genes for the full cycle, but contain genes for specific segments.

## Citrate cycle, first carbon oxidation, oxaloacetate => 2-oxoglutarate (module M00010, complete in this genome)
1. Oxaloacetate + Acetyl-CoA <=> Citrate. Citrate + CoA <=> Acetyl-CoA + H2O + Oxaloacetate (R00351, EC 2.3.3.1). Catalysed by citrate synthase: CSY3 (105165592), 105168530, 105173380.
2. Citrate <=> Isocitrate. Citrate <=> cis-Aconitate + H2O (R01325, EC 4.2.1.3). Catalysed by aconitate hydratase: 105176689, 105174871, 105178516. Then: Isocitrate <=> cis-Aconitate + H2O (R01900, EC 4.2.1.3). Catalysed by aconitate hydratase: 105176689, 105174871, 105178516. Alternatively: Citrate <=> Isocitrate (R01324, EC 4.2.1.3). Catalysed by aconitate hydratase: 105176689, 105174871, 105178516.
3. Isocitrate => 2-Oxoglutarate. Isocitrate + NADP+ <=> Oxalosuccinate + NADPH + H+ (R01899, EC 1.1.1.42). Catalysed by isocitrate dehydrogenase: 105168086, CICDH (105167815), 105176349. Then: Oxalosuccinate <=> 2-Oxoglutarate + CO2 (R00268, EC 1.1.1.42). Catalysed by isocitrate dehydrogenase: 105168086, CICDH, 105176349. Alternatively: Isocitrate + NADP+ <=> 2-Oxoglutarate + CO2 + NADPH + H+ (R00267, EC 1.1.1.42). Catalysed by isocitrate dehydrogenase: 105168086, CICDH, 105176349. Alternatively: Isocitrate + NAD+ <=> 2-Oxoglutarate + CO2 + NADH + H+ (R00709, EC 1.1.1.41). Catalysed by isocitrate dehydrogenase (NAD+): 105161377, 105169847, 105173000, 105174309.

## Pyruvate oxidation, pyruvate => acetyl-CoA (module M00307, complete in this genome)
1. Pyruvate + Thiamin diphosphate => 2-(alpha-Hydroxyethyl)thiamine diphosphate. Pyruvate + Thiamin diphosphate <=> 2-(alpha-Hydroxyethyl)thiamine diphosphate + CO2 (R00014, EC 1.2.4.1). Catalysed by pyruvate dehydrogenase E1 component subunit alpha: 105156579, 105168190, 105179394; pyruvate dehydrogenase E1 component subunit beta: 105155251, MAB1 (105158166), 105165996, 105165509, 105168458, 105180286, 105175732, 105176884, 105157584.
2. 2-(alpha-Hydroxyethyl)thiamine diphosphate + Enzyme N6-(lipoyl)lysine <=> [Dihydrolipoyllysine-residue acetyltransferase] S-acetyldihydrolipoyllysine + Thiamin diphosphate (R03270, EC 1.2.4.1). Catalysed by pyruvate dehydrogenase E1 component subunit alpha: 105156579, 105168190, 105179394; pyruvate dehydrogenase E1 component subunit beta: 105155251, MAB1, 105165996, 105165509, 105168458, 105180286, 105175732, 105176884, 105157584.
3. [Dihydrolipoyllysine-residue acetyltransferase] S-acetyldihydrolipoyllysine <=> Acetyl-CoA + Enzyme N6-(dihydrolipoyl)lysine. Acetyl-CoA + Enzyme N6-(dihydrolipoyl)lysine <=> CoA + [Dihydrolipoyllysine-residue acetyltransferase] S-acetyldihydrolipoyllysine (R02569, EC 2.3.1.12). Catalysed by pyruvate dehydrogenase E2 component (dihydrolipoyllysine-residue acetyltransferase): LTA2 (105161131), LTA3 (105161299), 105157775, EMB3003 (105176069).
- Alternative to steps 1-3: Pyruvate => Acetyl-CoA. Pyruvate + CoA + NAD+ <=> Acetyl-CoA + CO2 + NADH + H+ (R00209, EC 1.2.1.104). Catalysed by pyruvate dehydrogenase E1 component subunit alpha: 105156579, 105168190, 105179394; pyruvate dehydrogenase E1 component subunit beta: 105155251, MAB1, 105165996, 105165509, 105168458, 105180286, 105175732, 105176884, 105157584; dihydrolipoyl dehydrogenase: 105156821, 105178852, 105178905, 105172423; pyruvate dehydrogenase E2 component (dihydrolipoyllysine-residue acetyltransferase): LTA2, LTA3, 105157775, EMB3003.
4. Enzyme N6-(dihydrolipoyl)lysine <=> Enzyme N6-(lipoyl)lysine. Enzyme N6-(dihydrolipoyl)lysine + NAD+ <=> Enzyme N6-(lipoyl)lysine + NADH + H+ (R07618, EC 1.8.1.4). Catalysed by dihydrolipoyl dehydrogenase: 105156821, 105178852, 105178905, 105172423.

## Citrate cycle (TCA cycle, Krebs cycle) (module M00009, partly present)
1. Acetyl-CoA + Oxaloacetate <=> Citrate. Reaction R00351 (CSY3, 105168530, 105173380), as in step 1 of module M00010.
2. Citrate <=> Isocitrate. Reaction R01325 (105176689, 105174871, 105178516), as in step 2 of module M00010. Then: Reaction R01900 (105176689, 105174871, 105178516), as in step 2 of module M00010. Alternatively: Reaction R01324 (105176689, 105174871, 105178516), as in step 2 of module M00010.
3. Isocitrate => 2-Oxoglutarate. Reaction R01899 (105168086, CICDH, 105176349), as in step 3 of module M00010. Then: Reaction R00268 (105168086, CICDH, 105176349), as in step 3 of module M00010. Alternatively: Reaction R00267 (105168086, CICDH, 105176349), as in step 3 of module M00010. Alternatively: Reaction R00709 (105161377, 105169847, 105173000, 105174309), as in step 3 of module M00010.
4. 2-Oxoglutarate + Enzyme N6-(lipoyl)lysine => [Dihydrolipoyllysine-residue succinyltransferase] S-succinyldihydrolipoyllysine. 2-Oxoglutarate + Thiamin diphosphate <=> 3-Carboxy-1-hydroxypropyl-ThPP + CO2 (R00621, EC 1.2.4.2). Catalysed by 2-oxoglutarate dehydrogenase E1 component: 105167725, 105172198. Then: 3-Carboxy-1-hydroxypropyl-ThPP + Enzyme N6-(lipoyl)lysine <=> [Dihydrolipoyllysine-residue succinyltransferase] S-succinyldihydrolipoyllysine + Thiamin diphosphate (R03316, EC 1.2.4.2). Catalysed by 2-oxoglutarate dehydrogenase E1 component: 105167725, 105172198. Alternatively: 2-Oxoglutarate + Enzyme N6-(lipoyl)lysine <=> [Dihydrolipoyllysine-residue succinyltransferase] S-succinyldihydrolipoyllysine + CO2 (R01700, EC 1.2.4.2). Catalysed by 2-oxoglutarate dehydrogenase E1 component: 105167725, 105172198.
5. [Dihydrolipoyllysine-residue succinyltransferase] S-succinyldihydrolipoyllysine <=> Succinyl-CoA + Enzyme N6-(dihydrolipoyl)lysine. Succinyl-CoA + Enzyme N6-(dihydrolipoyl)lysine <=> CoA + [Dihydrolipoyllysine-residue succinyltransferase] S-succinyldihydrolipoyllysine (R02570, EC 2.3.1.61). Catalysed by 2-oxoglutarate dehydrogenase E2 component (dihydrolipoamide succinyltransferase): 105173879, 105173897.
6. Enzyme N6-(dihydrolipoyl)lysine <=> Enzyme N6-(lipoyl)lysine. Reaction R07618 (105156821, 105178852, 105178905, 105172423), as in step 4 of module M00307.
7. Succinyl-CoA <=> Succinate. GTP + Succinate + CoA <=> GDP + Orthophosphate + Succinyl-CoA (R00432, EC 6.2.1.4). Catalysed by succinyl-CoA synthetase alpha subunit: 105171900; succinyl-CoA synthetase beta subunit: 105163442, 105165665. Alternatively: ITP + Succinate + CoA <=> IDP + Orthophosphate + Succinyl-CoA (R00727, EC 6.2.1.4). Catalysed by succinyl-CoA synthetase alpha subunit: 105171900; succinyl-CoA synthetase beta subunit: 105163442, 105165665.
8. Succinate <=> Fumarate. Quinone + Succinate <=> Hydroquinone + Fumarate (R02164, EC 1.3.5.1). Catalysed by succinate dehydrogenase (ubiquinone) flavoprotein subunit: 105176105, 105177982; succinate dehydrogenase (ubiquinone) iron-sulfur subunit: SDH2-3 (105176471), 105176288, 105177373.
9. Fumarate <=> (S)-Malate. (S)-Malate <=> Fumarate + H2O (R01082, EC 4.2.1.2). Catalysed by fumarate hydratase, class II: LOC105163092 (105163092), LOC105165212 (105165212).
10. (S)-Malate <=> Oxaloacetate. (S)-Malate + NAD+ <=> Oxaloacetate + NADH + H+ (R00342, EC 1.1.1.37). Catalysed by malate dehydrogenase: 105158461, 105171782, 105173327; malate dehydrogenase: 105157102, 105165433, MDH (105168789), 105169330, 105177859, 105176952.

## Further reactions
- Acetyl-CoA + Oxaloacetate <=> Citrate. ATP + Citrate + CoA <=> ADP + Orthophosphate + Acetyl-CoA + Oxaloacetate (R00352, EC 2.3.3.8). Catalysed by ATP citrate (pro-S)-lyase: 105156841, 105156623, ACLA-1 (105168275), 105178887, ACLA-3 (105172457).
- Oxaloacetate => Phosphoenolpyruvate. ATP + Oxaloacetate <=> ADP + Phosphoenolpyruvate + CO2 (R00341, EC 4.1.1.49). Catalysed by phosphoenolpyruvate carboxykinase (ATP): 105158557, 105159057, 105177864.

## Modules complete in this genome
- Citrate cycle, first carbon oxidation, oxaloacetate => 2-oxoglutarate (M00010)
- Gluconeogenesis, oxaloacetate => fructose-6P (M00003)
- Pyruvate oxidation, pyruvate => acetyl-CoA (M00307)
